Benzoate degradation - Cupriavidus sp. USMAHM13
KEGG pathway ccup00362
Organism: Cupriavidus sp. USMAHM13 (Prokaryotes > Bacteria > Betaproteobacteria > Cupriavidus)
Genes are placed on KEGG's reference pathway by orthology. The organism may not use every step.
Class: Metabolism > Xenobiotics biodegradation and metabolism

## Catechol ortho-cleavage, catechol => 3-oxoadipate (module M00568, complete in this genome)
(1) Catechol => cis,cis-Muconate. Catechol + Oxygen <=> cis,cis-Muconate (R00817, EC 1.13.11.1). Catalysed by catechol 1,2-dioxygenase: BKK81_23200, BKK81_02115.
(2) cis,cis-Muconate <=> (S)-5-Oxo-2,5-dihydrofuran-2-acetate (R06989, EC 5.5.1.1). Catalysed by muconate cycloisomerase: BKK81_28965, BKK81_23195.
(3) (S)-5-Oxo-2,5-dihydrofuran-2-acetate <=> 2-Oxo-2,3-dihydrofuran-5-acetate (R06990, EC 5.3.3.4). Catalysed by muconolactone D-isomerase: BKK81_02230, BKK81_28940, BKK81_28970.
(4) 2-Oxo-2,3-dihydrofuran-5-acetate => 3-Oxoadipate. 2-Oxo-2,3-dihydrofuran-5-acetate + H2O <=> 3-Oxoadipate (R02991, EC 3.1.1.24). Catalysed by 3-oxoadipate enol-lactonase: BKK81_28935, BKK81_03105, BKK81_15645, BKK81_12315; 3-oxoadipate enol-lactonase / 4-carboxymuconolactone decarboxylase: BKK81_28415.

## Benzene degradation, benzene => catechol (module M00548, complete in this genome)
(1) Benzene => Phenol. Benzene + Oxygen + NADH + H+ <=> Phenol + NAD+ + H2O (R10042, EC 1.14.13.244). Catalysed by phenol/toluene 2-monooxygenase (NADH) P3/A3: BKK81_27060; phenol/toluene 2-monooxygenase (NADH) P1/A1: BKK81_27050; phenol/toluene 2-monooxygenase (NADH) P2/A2: BKK81_27055; phenol/toluene 2-monooxygenase (NADH) P4/A4: BKK81_27065; phenol/toluene 2-monooxygenase (NADH) P5/A5: BKK81_27070; phenol/toluene 2-monooxygenase (NADH) P0/A0: BKK81_27045.
(2) Phenol => Catechol. Phenol + Oxygen + NADH + H+ <=> Catechol + NAD+ + H2O (R10043, EC 1.14.13.244). Catalysed by phenol/toluene 2-monooxygenase (NADH) P3/A3: BKK81_27060; phenol/toluene 2-monooxygenase (NADH) P1/A1: BKK81_27050; phenol/toluene 2-monooxygenase (NADH) P2/A2: BKK81_27055; phenol/toluene 2-monooxygenase (NADH) P4/A4: BKK81_27065; phenol/toluene 2-monooxygenase (NADH) P5/A5: BKK81_27070; phenol/toluene 2-monooxygenase (NADH) P0/A0: BKK81_27045.

## Benzoate degradation, cyclohexanecarboxylic acid =>pimeloyl-CoA (module M00540, partly present)
(1) Cyclohexane-1-carboxylate => Cyclohexane-1-carbonyl-CoA. Cyclohexane-1-carboxylate + CoA + ATP <=> Cyclohexane-1-carbonyl-CoA + AMP + Diphosphate (R05620, EC 6.2.1.-). Catalysed by cyclohexanecarboxylate-CoA ligase: BKK81_31210.
(2) Cyclohexane-1-carbonyl-CoA => Cyclohex-1-ene-1-carbonyl-CoA. Cyclohexane-1-carbonyl-CoA + Acceptor <=> Cyclohex-1-ene-1-carbonyl-CoA + Reduced acceptor (R05619, EC 1.3.-.-). Catalysed by cyclohexanecarboxyl-CoA dehydrogenase: BKK81_31215.
(3) Cyclohex-1-ene-1-carbonyl-CoA => 2-Hydroxycyclohexane-1-carbonyl-CoA. Reaction R05600. No gene is listed for this step.
(4) 2-Hydroxycyclohexane-1-carbonyl-CoA => 2-Oxocyclohexane-1-carbonyl-CoA. 2-Hydroxycyclohexane-1-carbonyl-CoA + NAD+ <=> 2-Oxocyclohexane-1-carbonyl-CoA + NADH + H+ (R05582, EC 1.1.1.-). Catalysed by 2-hydroxycyclohexanecarboxyl-CoA dehydrogenase: BKK81_31225.
(5) 2-Oxocyclohexane-1-carbonyl-CoA => Pimeloyl-CoA. 2-Oxocyclohexane-1-carbonyl-CoA + H2O <=> Pimeloyl-CoA (R05592, EC 3.1.2.-). Catalysed by 2-ketocyclohexanecarboxyl-CoA hydrolase: BKK81_31220.

## Further reactions
- Cyclohexane-1-carboxylate => trans-4-Hydroxycyclohexanecarboxylate. Cyclohexane-1-carboxylate + 2 Reduced ferredoxin + Oxygen + 2 H+ <=> trans-4-Hydroxycyclohexanecarboxylate + 2 Oxidized ferredoxin + H2O (R13327, EC 1.14.15.40). Catalysed by ferredoxin, 2Fe-2S: BKK81_08645.
- Catechol => 2-Hydroxymuconate semialdehyde. Catechol + Oxygen <=> 2-Hydroxymuconate semialdehyde (R00816, EC 1.13.11.2). Catalysed by catechol 2,3-dioxygenase: BKK81_27080.
- 2-Hydroxy-2,4-pentadienoate => 4-Hydroxy-2-oxopentanoate. 2-Hydroxy-2,4-pentadienoate + H2O <=> 4-Hydroxy-2-oxopentanoate (R02601, EC 4.2.1.80). Catalysed by 2-keto-4-pentenoate hydratase: BKK81_06165, BKK81_23755, BKK81_25725, BKK81_23315; 2-oxopent-4-enoate/cis-2-oxohex-4-enoate hydratase: BKK81_27090, BKK81_19910.
- 4-Hydroxy-2-oxopentanoate => Acetaldehyde + Pyruvate. Acetaldehyde + Pyruvate <=> 4-Hydroxy-2-oxopentanoate (R00750, EC 4.1.3.39). Catalysed by 4-hydroxy 2-oxovalerate aldolase: BKK81_05965.
- Acetaldehyde <=> Acetyl-CoA. Acetaldehyde + CoA + NAD+ <=> Acetyl-CoA + NADH + H+ (R00228, EC 1.2.1.10). Catalysed by acetaldehyde dehydrogenase: BKK81_05960.
- 2-Hydroxymuconate semialdehyde => 2-Hydroxymuconate. 2-Hydroxymuconate semialdehyde + NAD+ + H2O <=> 2-Hydroxymuconate + NADH + H+ (R02762, EC 1.2.1.85). Catalysed by aminomuconate-semialdehyde/2-hydroxymuconate-6-semialdehyde dehydrogenase: BKK81_27085, BKK81_23305.
- 2-Hydroxymuconate <=> gamma-Oxalocrotonate (R03966, EC 5.3.2.6). Catalysed by 4-oxalocrotonate tautomerase: BKK81_15435, BKK81_27100, BKK81_17320.
- gamma-Oxalocrotonate => 2-Hydroxy-2,4-pentadienoate. gamma-Oxalocrotonate <=> 2-Hydroxy-2,4-pentadienoate + CO2 (R02602, EC 4.1.1.77). Catalysed by 2-oxo-3-hexenedioate decarboxylase: BKK81_27095, BKK81_23320.
- Benzene-1,2,4-triol => 3-Hydroxy-cis,cis-muconate. Benzene-1,2,4-triol + Oxygen <=> 3-Hydroxy-cis,cis-muconate (R04061, EC 1.13.11.37). Catalysed by hydroxyquinol 1,2-dioxygenase: BKK81_27535, BKK81_23295.
- 2-Maleylacetate => 3-Oxoadipate. 3-Oxoadipate + NAD+ <=> 2-Maleylacetate + NADH + H+ (R02988, EC 1.3.1.32). Catalysed by maleylacetate reductase: BKK81_27530.
- 3-Oxoadipate => 3-Oxoadipyl-CoA. Succinyl-CoA + 3-Oxoadipate <=> Succinate + 3-Oxoadipyl-CoA (R02990, EC 2.8.3.6). Catalysed by 3-oxoadipate CoA-transferase, alpha subunit: BKK81_20795, BKK81_02210, BKK81_18125, BKK81_18840; 3-oxoadipate CoA-transferase, beta subunit: BKK81_20790, BKK81_02215, BKK81_18130, BKK81_18835.
- 3-Oxoadipyl-CoA => Succinyl-CoA + Acetyl-CoA. Succinyl-CoA + Acetyl-CoA <=> CoA + 3-Oxoadipyl-CoA (R00829, EC 2.3.1.16, 2.3.1.174). Catalysed by acetyl-CoA acyltransferase: BKK81_04675, BKK81_08025, BKK81_18560, BKK81_26115, BKK81_30830; 3-oxoadipyl-CoA thiolase: BKK81_20785.
- 2-Maleylacetate => 3-Oxoadipate. 3-Oxoadipate + NADP+ <=> 2-Maleylacetate + NADPH + H+ (R02989, EC 1.3.1.32). Catalysed by maleylacetate reductase: BKK81_27530.
- 3,4-Dihydroxybenzoate => 3-Carboxy-cis,cis-muconate. 3,4-Dihydroxybenzoate + Oxygen <=> 3-Carboxy-cis,cis-muconate (R01631, EC 1.13.11.3). Catalysed by protocatechuate 3,4-dioxygenase, alpha subunit: BKK81_28405, BKK81_20080; protocatechuate 3,4-dioxygenase, beta subunit: BKK81_28400, BKK81_20085.
- 3-Carboxy-cis,cis-muconate => 2-Carboxy-2,5-dihydro-5-oxofuran-2-acetate. 2-Carboxy-2,5-dihydro-5-oxofuran-2-acetate <=> 3-Carboxy-cis,cis-muconate (R03307, EC 5.5.1.2). Catalysed by 3-carboxy-cis,cis-muconate cycloisomerase: BKK81_32490, BKK81_28410, BKK81_20375.
- 2-Carboxy-2,5-dihydro-5-oxofuran-2-acetate <=> 2-Oxo-2,3-dihydrofuran-5-acetate. 2-Carboxy-2,5-dihydro-5-oxofuran-2-acetate <=> 2-Oxo-2,3-dihydrofuran-5-acetate + CO2 (R03470, EC 4.1.1.44). Catalysed by 4-carboxymuconolactone decarboxylase: BKK81_05040; 3-oxoadipate enol-lactonase / 4-carboxymuconolactone decarboxylase: BKK81_28415.
- 3,4-Dihydroxybenzoate => 4-Carboxy-2-hydroxymuconate semialdehyde. 3,4-Dihydroxybenzoate + Oxygen <=> 4-Carboxy-2-hydroxymuconate semialdehyde (R01632, EC 1.13.11.8). Catalysed by protocatechuate 4,5-dioxygenase, beta chain: BKK81_23725.
- Parapyruvate => Pyruvate. Parapyruvate <=> 2 Pyruvate (R00008, EC 4.1.3.17). Catalysed by 4-hydroxy-4-methyl-2-oxoglutarate aldolase: BKK81_29745, BKK81_20570, BKK81_24920, BKK81_29750, BKK81_29755.
- 4-Hydroxybenzoate <=> 3,4-Dihydroxybenzoate. 4-Hydroxybenzoate + Oxygen + NADPH + H+ <=> 3,4-Dihydroxybenzoate + NADP+ + H2O (R01298, EC 1.14.13.2). Catalysed by p-hydroxybenzoate 3-monooxygenase: BKK81_21095.
- 4-Hydroxybenzoyl-CoA => 4-Hydroxybenzoate. 4-Hydroxybenzoyl-CoA + H2O <=> 4-Hydroxybenzoate + CoA (R01301, EC 3.1.2.23). Catalysed by 4-hydroxybenzoyl-CoA thioesterase: BKK81_14230.
- Benzoyl-CoA => 2,3-Epoxy-2,3-dihydrobenzoyl-CoA. Benzoyl-CoA + NADPH + H+ + Oxygen <=> 2,3-Epoxy-2,3-dihydrobenzoyl-CoA + NADP+ + H2O (R09555, EC 1.14.13.208). Catalysed by benzoyl-CoA 2,3-epoxidase subunit A: BKK81_26790; benzoyl-CoA 2,3-epoxidase subunit B: BKK81_26785.
- 2,3-Epoxy-2,3-dihydrobenzoyl-CoA => 3,4-Didehydroadipyl-CoA semialdehyde. 2,3-Epoxy-2,3-dihydrobenzoyl-CoA + 2 H2O <=> 3,4-Didehydroadipyl-CoA semialdehyde + Formate (R09556, EC 4.1.2.44). Catalysed by benzoyl-CoA-dihydrodiol lyase: BKK81_26780.
- 3,4-Didehydroadipyl-CoA semialdehyde => 3,4-Didehydroadipyl-CoA. 3,4-Didehydroadipyl-CoA semialdehyde + NADP+ + H2O <=> 3,4-Didehydroadipyl-CoA + NADPH + H+ (R09554, EC 1.2.1.77). Catalysed by 3,4-dehydroadipyl-CoA semialdehyde dehydrogenase: BKK81_26765.
- 3-Hydroxypimeloyl-CoA => 3-Oxopimeloyl-CoA. 3-Hydroxypimeloyl-CoA + NAD+ <=> 3-Oxopimeloyl-CoA + NADH + H+ (R05305, EC 1.1.1.35). Catalysed by 3-hydroxyacyl-CoA dehydrogenase: BKK81_04670, BKK81_30835, BKK81_11225, BKK81_08350, BKK81_26110, BKK81_29840.
- 3-Oxopimeloyl-CoA => Glutaryl-CoA. 3-Oxopimeloyl-CoA + CoA <=> Glutaryl-CoA + Acetyl-CoA (R05586, EC 2.3.1.16). Catalysed by acetyl-CoA acyltransferase: BKK81_04675, BKK81_08025, BKK81_18560, BKK81_26115, BKK81_30830.
- Glutaryl-CoA => Crotonoyl-CoA. Glutaryl-CoA + Electron-transferring flavoprotein <=> Crotonoyl-CoA + Reduced electron-transferring flavoprotein + CO2 (R02488, EC 1.3.8.6). Catalysed by glutaryl-CoA dehydrogenase: BKK81_15690.
- Crotonoyl-CoA => (S)-3-Hydroxybutanoyl-CoA. (S)-3-Hydroxybutanoyl-CoA <=> Crotonoyl-CoA + H2O (R03026, EC 4.2.1.17). Catalysed by enoyl-CoA hydratase: BKK81_17750.
- (S)-3-Hydroxybutanoyl-CoA => Acetoacetyl-CoA. (S)-3-Hydroxybutanoyl-CoA + NADP+ <=> Acetoacetyl-CoA + NADPH + H+ (R01976, EC 1.1.1.157). Catalysed by 3-hydroxybutyryl-CoA dehydrogenase: BKK81_03860, BKK81_08275, BKK81_31055.
- Acetoacetyl-CoA => Acetyl-CoA. 2 Acetyl-CoA <=> CoA + Acetoacetyl-CoA (R00238, EC 2.3.1.16, 2.3.1.9). Catalysed by acetyl-CoA C-acetyltransferase: BKK81_03225, BKK81_22170, BKK81_29775, BKK81_12500, BKK81_12645, BKK81_27235, BKK81_11215, BKK81_09950, BKK81_18560, BKK81_26115, BKK81_30830; acetyl-CoA acyltransferase: BKK81_04675, BKK81_08025, BKK81_18560, BKK81_26115, BKK81_30830.
- Benzoate => Benzoyl-CoA. ATP + Benzoate + CoA <=> AMP + Diphosphate + Benzoyl-CoA (R01422, EC 6.2.1.25). Catalysed by benzoate-CoA ligase: BKK81_12740, BKK81_26760.
- 3-Hydroxybenzoate => 2,5-Dihydroxybenzoate. 3-Hydroxybenzoate + Oxygen + NADH + H+ <=> 2,5-Dihydroxybenzoate + NAD+ + H2O (R02589, EC 1.14.13.24). Catalysed by 3-hydroxybenzoate 6-monooxygenase: BKK81_09165.
- (1E)-4-Oxobut-1-ene-1,2,4-tricarboxylate => 4-Carboxy-4-hydroxy-2-oxoadipate. 4-Carboxy-4-hydroxy-2-oxoadipate <=> (1E)-4-Oxobut-1-ene-1,2,4-tricarboxylate + H2O (R04478, EC 4.2.1.83). Catalysed by 4-oxalmesaconate hydratase: BKK81_29810.
- 4-Carboxy-4-hydroxy-2-oxoadipate <=> Oxaloacetate + Pyruvate (R00350, EC 4.1.3.17). Catalysed by 4-hydroxy-4-methyl-2-oxoglutarate aldolase: BKK81_29745, BKK81_20570, BKK81_24920, BKK81_29750, BKK81_29755.
- 3-Sulfocatechol => 2-Hydroxymuconate. 3-Sulfocatechol + Oxygen + H2O <=> 2-Hydroxymuconate + Sulfite (R07795, EC 1.13.11.2). Catalysed by catechol 2,3-dioxygenase: BKK81_27080.
- Benzoate => (1R,6S)-1,6-Dihydroxycyclohexa-2,4-diene-1-carboxylate. Benzoate + NADH + H+ + Oxygen <=> (1R,6S)-1,6-Dihydroxycyclohexa-2,4-diene-1-carboxylate + NAD+ (R05621, EC 1.14.12.10). Catalysed by benzoate/toluate 1,2-dioxygenase subunit alpha: BKK81_23205; benzoate/toluate 1,2-dioxygenase subunit beta: BKK81_23210; benzoate/toluate 1,2-dioxygenase reductase component: BKK81_23215.
- (1R,6S)-1,6-Dihydroxycyclohexa-2,4-diene-1-carboxylate => Catechol. (1R,6S)-1,6-Dihydroxycyclohexa-2,4-diene-1-carboxylate + NAD+ <=> Catechol + NADH + CO2 + H+ (R00813, EC 1.3.1.25). Catalysed by dihydroxycyclohexadiene carboxylate dehydrogenase: benD (BKK81_23220).
- Benzoate => (1R,6S)-1,6-Dihydroxycyclohexa-2,4-diene-1-carboxylate. Benzoate + NADPH + H+ + Oxygen <=> (1R,6S)-1,6-Dihydroxycyclohexa-2,4-diene-1-carboxylate + NADP+ (R05622, EC 1.14.12.10). Catalysed by benzoate/toluate 1,2-dioxygenase subunit alpha: BKK81_23205; benzoate/toluate 1,2-dioxygenase subunit beta: BKK81_23210; benzoate/toluate 1,2-dioxygenase reductase component: BKK81_23215.

## Compounds on the reference map, across all species
Pyruvate; Acetyl-CoA; Oxaloacetate; Acetaldehyde; Catechol; Succinyl-CoA; Phenol; 4-Hydroxybenzoate; Benzoate; 2,3-Dihydroxybenzoate; 3,4-Dihydroxybenzoate; Acetoacetyl-CoA; Benzoyl-CoA; Glutaryl-CoA; Hydroquinone; 3-Hydroxybenzoate; 2-Hydroxy-2,4-pentadienoate; 2,5-Dihydroxybenzoate; 2-Hydroxymuconate semialdehyde; 3-Oxoadipate; Crotonoyl-CoA; Pimeloyl-CoA; (S)-3-Hydroxybutanoyl-CoA; 3-Carboxy-cis,cis-muconate; 2-Carboxy-2,5-dihydro-5-oxofuran-2-acetate; Benzene; Resorcinol; 2-Maleylacetate; 3-Oxoadipyl-CoA; Glutaconyl-1-CoA; cis,cis-Muconate; 2-Hydroxymuconate; 4-Methoxybenzoate; Benzene-1,2,4-triol; 4-Hydroxybenzoyl-CoA; gamma-Oxalocrotonate; 2-Oxo-2,3-dihydrofuran-5-acetate; 4-Hydroxy-2-oxopentanoate; 2-Pyrone-4,6-dicarboxylate; 3-Hydroxy-cis,cis-muconate; 4-Oxocyclohexanecarboxylate; cis-1,2-Dihydrobenzene-1,2-diol; 4-Carboxy-4-hydroxy-2-oxoadipate; (1E,3E)-4-Hydroxybuta-1,3-diene-1,2,4-tricarboxylate; trans-4-Hydroxycyclohexanecarboxylate; (1E)-4-Oxobut-1-ene-1,2,4-tricarboxylate; 3-Carboxy-2-hydroxymuconate semialdehyde; 4-Carboxy-2-hydroxymuconate semialdehyde; 3-Carboxy-2,5-dihydro-5-oxofuran-2-acetate; 2-Hydroxy-2-hydropyrone-4,6-dicarboxylate; Parapyruvate; 4-Methylene-2-oxoglutarate; (1R,6S)-1,6-Dihydroxycyclohexa-2,4-diene-1-carboxylate; Cyclohexa-1,5-diene-1-carbonyl-CoA; 2-Aminobenzenesulfonate; 3-Sulfocatechol; 3-Hydroxypimeloyl-CoA; 3-Oxopimeloyl-CoA; 6-Carboxyhex-2-enoyl-CoA; 6-Hydroxycyclohex-1-ene-1-carbonyl-CoA; Cyclohexa-2,5-diene-1-carbonyl-CoA; Cyclohexa-1,4-diene-1-carbonyl-CoA; Cyclohex-1-ene-1-carbonyl-CoA; 2-Hydroxycyclohexane-1-carbonyl-CoA; 2-Oxocyclohexane-1-carbonyl-CoA; 6-Oxocyclohex-1-ene-1-carbonyl-CoA; Cyclohexane-1-carboxylate; Cyclohexane-1-carbonyl-CoA; 5-Carboxy-2-pentenoyl-CoA; (S)-5-Oxo-2,5-dihydrofuran-2-acetate; 3,4-Didehydroadipyl-CoA; 3,4-Didehydroadipyl-CoA semialdehyde; 2,3-Epoxy-2,3-dihydrobenzoyl-CoA; 2,6-Dihydroxybenzoate; cis-4-Hydroxycyclohexane-1-carboxylate; 4-Oxocyclohex-2-ene-1-carboxylate; 4-Oxocyclohex-2,5-dienecarboxylate

## Modules complete in this genome
- Benzene degradation, benzene => catechol (M00548)
- Benzoate degradation, benzoate => catechol / methylbenzoate => methylcatechol (M00551)
- Catechol ortho-cleavage, catechol => 3-oxoadipate (M00568)
- Catechol meta-cleavage, catechol => acetyl-CoA / 4-methylcatechol => propanoyl-CoA (M00569)

## Related pathways
- Glycolysis / Gluconeogenesis; Citrate cycle (TCA cycle); Tyrosine metabolism; Phenylalanine metabolism; Chlorocyclohexane and chlorobenzene degradation; Aminobenzoate degradation; Folate biosynthesis
